Biotin biosynthesis in Rhodoblastus acidophilus

Class: Cofactor biosynthesis. Proteins placed by automatic annotation (unreviewed entries).

Sub-pathway: 7,8-diaminononanoate from 8-amino-7-oxononanoate (SAM route)
Step 1 of 1: adenosylmethionine--8-amino-7-oxononanoate transaminase (EC 2.6.1.62). Genes: bioA (SAMN06265338_10467, A0A212RF43)
  (8S)-8-amino-7-oxononanoate + S-adenosyl-L-methionine = S-adenosyl-4-methylsulfanyl-2-oxobutanoate + (7R,8S)-7,8-diammoniononanoate [RHEA:16861]

Sub-pathway: biotin from 7,8-diaminononanoate
Step 1 of 2: dethiobiotin synthase (EC 6.3.3.3). Genes: bioD (SAMN06265338_10468, A0A212RF66)
  (7R,8S)-7,8-diammoniononanoate + CO2 + ATP = (4R,5S)-dethiobiotin + ADP + phosphate + 3 H(+) [RHEA:15805]
Step 2 of 2: biotin synthase (EC 2.8.1.6). Genes: bioB (SAMN06265338_10466, A0A212RF57)
  (4R,5S)-dethiobiotin + (sulfur carrier)-SH + 2 reduced [2Fe-2S]-[ferredoxin] + 2 S-adenosyl-L-methionine = (sulfur carrier)-H + biotin + 2 5'-deoxyadenosine + 2 L-methionine + 2 oxidized [2Fe-2S]-[ferredoxin] [RHEA:22060]
